D-tagatose 6-phosphate degradation in Texcoconibacillus texcoconensis

Class: Carbohydrate metabolism. Proteins placed by automatic annotation (unreviewed entries).

Sub-pathway: D-glyceraldehyde 3-phosphate and glycerone phosphate from D-tagatose 6-phosphate
Step 1 of 2: tagatose-6-phosphate kinase (EC 2.7.1.144). Genes: HNQ41_002428 (A0A840QS97)
  D-tagatofuranose 6-phosphate + ATP = D-tagatofuranose 1,6-bisphosphate + ADP + H(+) [RHEA:12420]
